AGORA2 Lactobacillus suebicus DSM 5007 KCTC 3549: Glycolysis/gluconeogenesis
Organism: Lactobacillus suebicus DSM 5007 KCTC 3549
26 reactions and 29 genes.
Reactions are grouped by the subsystem they have in other AGORA2 strains.

1. 6-phospho-beta-glucosidase, EC 3.2.1.86
   H2O + Salicin 6-phosphate -> 2-(Hydroxymethyl)phenol + D-Glucose 6-phosphate  (cytoplasm)
   Genes: GSK_RS03365
   MetaNetX MNXR68225

2. alpha-D-Glucose 6-phosphate ketol-isomerase, EC 5.3.1.9
   D-Glucose 6-phosphate <-> beta-D-glucose 6-phosphate  (cytoplasm)
   Genes: GSK_RS10215
   MetaNetX MNXR69084

3. beta-D-Glucose 6-phosphate ketol-isomerase, EC 5.3.1.9
   beta-D-glucose 6-phosphate <-> D-Fructose 6-phosphate  (cytoplasm)
   Genes: GSK_RS10215
   MetaNetX MNXR82946

4. Phosphofructokinase, EC 2.7.1.11
   ATP + D-Fructose 6-phosphate -> ADP + D-Fructose 1,6-bisphosphate + H+  (cytoplasm)
   MetaNetX MNXR102507

5. Glucose-6-Phosphate Isomerase, EC 5.3.1.9
   D-Glucose 6-phosphate <-> D-Fructose 6-phosphate  (cytoplasm)
   Genes: GSK_RS10215
   MetaNetX MNXR102535

6. phosphoglucomutase, EC 5.4.2.2
   beta D-Glucose 1-phosphate <-> beta-D-glucose 6-phosphate  (cytoplasm)
   Genes: GSK_RS11945
   MetaNetX MNXR6562

7. Phosphoglucomutase, EC 5.4.2.2, 5.4.2.5, 5.4.2.8
   D-Glucose 1-phosphate <-> D-Glucose 6-phosphate  (cytoplasm)
   Genes: GSK_RS10490
   KEGG R08639; MetaNetX MNXR102548

8. Salicin 6 phosphate glucohydrolase, EC 3.2.1.86
   H2O + Salicin 6-phosphate -> 2-(Hydroxymethyl)phenol + beta-D-glucose 6-phosphate  (cytoplasm)
   Genes: GSK_RS03365
   MetaNetX MNXR54928

9. Arbutin 6-phosphate glucohydrolase, EC 3.2.1.86
   Arbutin 6-phosphate + H2O -> D-Glucose 6-phosphate + Hydroquinone  (cytoplasm)
   Genes: GSK_RS03365
   MetaNetX MNXR80352

10. Arbutin 6-phosphate glucohydrolase, EC 3.2.1.86
   Arbutin 6-phosphate + H2O -> beta-D-glucose 6-phosphate + Hydroquinone  (cytoplasm)
   Genes: GSK_RS03365
   MetaNetX MNXR79708

11. Acetyl Coenzyme A Synthetase, EC 6.2.1.1
   Acetate + ATP + CoA -> Acetyl-CoA + AMP + Diphosphate  (cytoplasm)
   Rhea 23179; KEGG R00235; MetaNetX MNXR95413

12. pyruvate dehydrogenase (dihydrolipoamide) reversible, EC 2.3.1.12
   S-Acetyldihydrolipoamide + CoA <-> Acetyl-CoA + dihydrolipoamide  (cytoplasm)
   Genes: GSK_RS07750
   MetaNetX MNXR55828

13. pyruvate dehydrogenase (dihydrolipoamide dehydrogenase), EC 1.8.1.4
   dihydrolipoamide + NAD+ -> H+ + lipoamide + NADH  (cytoplasm)
   Genes: GSK_RS07745 or GSK_RS10910
   MetaNetX MNXR55548

14. alcohol dehydrogenase (ethanol), EC 1.1.1.1, 1.1.1.71
   Ethanol + NAD+ <-> Acetaldehyde + H+ + NADH  (cytoplasm)
   Genes: GSK_RS02585 or GSK_RS09225 or GSK_RS05790 or GSK_RS06335 or GSK_RS05930 or GSK_RS01035
   Rhea 25293; KEGG R00754; MetaNetX MNXR95725

15. 6-phospho-beta-glucosidase, EC 3.2.1.86
   6-Phospho-beta-D-glucosyl-(1,4)-D-glucose + H2O -> D-Glucose 6-phosphate + D-glucose  (cytoplasm)
   Genes: GSK_RS03365
   MetaNetX MNXR93692

16. aldose 1-epimerase (glucose), reversible, EC 5.1.3.3
   beta D-glucose <-> D-glucose  (cytoplasm)
   Genes: GSK_RS08490 or GSK_RS03325 or GSK_RS04605
   MetaNetX MNXR93728

17. Hexokinase (D-Glucose:ATP), EC 2.7.1.1, 2.7.1.2
   ATP + D-glucose -> ADP + D-Glucose 6-phosphate + H+  (cytoplasm)
   Genes: GSK_RS05885
   Rhea 17828; KEGG R00299; MetaNetX MNXR100612

18. Enolase, EC 4.2.1.11
   D-Glycerate 2-phosphate <-> H2O + Phosphoenolpyruvate  (cytoplasm)
   Genes: GSK_RS01145 or GSK_RS10390
   Rhea 10167; KEGG R00658; MetaNetX MNXR97932

19. Pyruvate Kinase, EC 2.7.1.40
   ADP + H+ + Phosphoenolpyruvate -> ATP + Pyruvate  (cytoplasm)
   Genes: GSK_RS06795
   Rhea 18160; KEGG R00200; MetaNetX MNXR103371

20. L-Lactate Dehydrogenase, EC 1.1.1.27
   L-lactate + NAD+ <-> H+ + NADH + Pyruvate  (cytoplasm)
   Genes: GSK_RS11915 or GSK_RS10005
   Rhea 23447; KEGG R00703; MetaNetX MNXR101040

21. ATPD-glucose 6-phosphotransferase, EC 2.7.1.1
   ATP + beta D-glucose -> ADP + beta-D-glucose 6-phosphate + H+  (cytoplasm)
   Genes: GSK_RS05885
   MetaNetX MNXR5673

22. Phosphoglycerate Mutase, EC 5.4.2.1, 5.4.2.11, 5.4.2.12
   D-Glycerate 2-phosphate <-> 3-Phospho-D-glycerate  (cytoplasm)
   Genes: GSK_RS10785 or GSK_RS08925
   Rhea 15904; KEGG R01518; MetaNetX MNXR102547

23. Phosphoglycerate Kinase, EC 2.7.2.3
   3-Phospho-D-glycerate + ATP <-> 3-Phospho-D-glyceroyl phosphate + ADP  (cytoplasm)
   Genes: GSK_RS10400
   Rhea 14804; KEGG R01512; MetaNetX MNXR102538

24. Glyceraldehyde-3-Phosphate Dehydrogenase, EC 1.2.1.12, 1.2.1.59
   Glyceraldehyde 3-phosphate + NAD+ + phosphate <-> 3-Phospho-D-glyceroyl phosphate + H+ + NADH  (cytoplasm)
   Genes: GSK_RS10405 or GSK_RS01255
   Rhea 10303; KEGG R01061; MetaNetX MNXR100040

25. Triose-Phosphate Isomerase, EC 5.3.1.1
   Dihydroxyacetone phosphate <-> Glyceraldehyde 3-phosphate  (cytoplasm)
   Genes: GSK_RS10395
   KEGG R01015; MetaNetX MNXR104918

26. glyceraldehyde-3-phosphate dehydrogenase (NADP+) irreversible
   Glyceraldehyde 3-phosphate + H2O + NADP+ -> 3-Phospho-D-glycerate + 2 H+ + NADPH  (cytoplasm)
   Genes: GSK_RS09530